Organism: Planktothrix tepida PCC 9214. Proteins placed by automatic annotation (unreviewed entries).

Sub-pathway: (R)-lactate from methylglyoxal
Step 1 of 2: lactoylglutathione lyase (EC 4.4.1.5). Genes: gloA (PL9214291069, A0A1J1LGZ0)
  (R)-S-lactoylglutathione = methylglyoxal + glutathione [RHEA:19069]
Step 2 of 2: hydroxyacylglutathione hydrolase (EC 3.1.2.6). Genes: gloB (PL9214290725, A0A1J1LG29)
  an S-(2-hydroxyacyl)glutathione + H2O = a 2-hydroxy carboxylate + glutathione + H(+) [RHEA:21864]

Pathway: methylglyoxal degradation (secondary metabolite metabolism) in Planktothrix tepida PCC 9214.
